EMBL GEMs Kocuria salsicia G1: Membrane Lipid Metabolism
Organism: Kocuria salsicia G1
50 reactions and 17 genes.
The model file names no subsystems; reactions are grouped by the subsystem or pathway that their identifiers have in BiGG, VMH, KEGG or MetaCyc, so a group may be only a fragment of its pathway.

reaction | equation | compartment | EC | gene rule | PMID
Acyl-CoA dehydrogenase (butanoyl-CoA) | Butanoyl-CoA + FAD <=> Crotonoyl-CoA + FADH2 | cytosol | 1.3.99.3 | WP_055086351.1 | -
3-hydroxyacyl-CoA dehydratase (3-hydroxybutanoyl-CoA) | (S)-3-Hydroxybutanoyl-CoA <=> Crotonoyl-CoA + H2O | cytosol | 4.2.1.55 | WP_055082095.1 or WP_055082358.1 or WP_055084296.1 or WP_055084492.1 or WP_055085992.1 | -
Acyl-CoA dehydrogenase (hexanoyl-CoA) | FAD + Hexanoyl-CoA (n-C6:0CoA) <=> FADH2 + Trans-Hex-2-enoyl-CoA | cytosol | 1.3.99.3 | WP_055086351.1 | -
3-hydroxyacyl-CoA dehydratase (3-hydroxyhexanoyl-CoA) | (S)-3-Hydroxyhexanoyl-CoA <=> H2O + Trans-Hex-2-enoyl-CoA | cytosol | 4.2.1.74 | WP_055082095.1 or WP_055082358.1 or WP_055084296.1 or WP_055084492.1 or WP_055085992.1 | -
Acyl-CoA dehydrogenase (octanoyl-CoA) | FAD + Octanoyl-CoA (n-C8:0CoA) <=> FADH2 + Trans-Oct-2-enoyl-CoA | cytosol | 1.3.99.3 | WP_055086351.1 | -
3-hydroxyacyl-CoA dehydratase (3-hydroxyoctanoyl-CoA) | (S)-3-Hydroxyoctanoyl-CoA <=> H2O + Trans-Oct-2-enoyl-CoA | cytosol | 4.2.1.74 | WP_055082095.1 or WP_055082358.1 or WP_055084296.1 or WP_055084492.1 or WP_055085992.1 | -
Acyl-CoA dehydrogenase (dodecanoyl-CoA) | Dodecanoyl-CoA (n-C12:0CoA) + FAD => Trans-Dodec-2-enoyl-CoA + FADH2 | cytosol | 1.3.99.3 | WP_055086351.1 | -
3-hydroxyacyl-CoA dehydratase (3-hydroxydodecanoyl-CoA) | (S)-3-Hydroxydodecanoyl-CoA <=> Trans-Dodec-2-enoyl-CoA + H2O | cytosol | 4.2.1.74 | WP_055082095.1 or WP_055082358.1 or WP_055084296.1 or WP_055084492.1 or WP_055085992.1 | -
Acyl-CoA dehydrogenase (tetradecanoyl-CoA) | FAD + Tetradecanoyl-CoA (n-C14:0CoA) <=> FADH2 + Trans-Tetradec-2-enoyl-CoA | cytosol | 1.3.99.3 | WP_055086351.1 | -
3-cis-2-trans-enoyl-CoA isomerase | Tetradecenoyl-CoA (n-C14:1CoA) <=> Trans-Tetradec-2-enoyl-CoA | cytosol | 5.3.3.8 | WP_055082095.1 or WP_055082358.1 or WP_055084296.1 or WP_055084492.1 | -
3-hydroxyacyl-CoA dehydratase (3-hydroxytetradecanoyl-CoA) | (S)-3-Hydroxytetradecanoyl-CoA <=> H2O + Trans-Tetradec-2-enoyl-CoA | cytosol | 4.2.1.74 | WP_055082095.1 or WP_055082358.1 or WP_055084296.1 or WP_055084492.1 or WP_055085992.1 | -
Acyl-CoA dehydrogenase (octadecanoyl-CoA) | FAD + Stearoyl-CoA (n-C18:0CoA) <=> FADH2 + Trans-Octadec-2-enoyl-CoA | cytosol | - | WP_055086351.1 | -
3-cis-2-trans-enoyl-CoA isomerase | Octadecenoyl-CoA (n-C18:1CoA) <=> Trans-Octadec-2-enoyl-CoA | cytosol | 5.3.3.8 | WP_055082095.1 or WP_055082358.1 or WP_055084296.1 or WP_055084492.1 | -
3-hydroxyacyl-CoA dehydratase (3-hydroxyoctadecanoyl-CoA) | (S)-3-Hydroxyoctadecanoyl-CoA <=> H2O + Trans-Octadec-2-enoyl-CoA | cytosol | 4.2.1.134 | WP_055082095.1 or WP_055082358.1 or WP_055084296.1 or WP_055084492.1 | -
3-cis-2-trans-enoyl-CoA isomerase | Hexadecenoyl-CoA (n-C16:1CoA) <=> Trans-Hexadec-2-enoyl-CoA | cytosol | 5.3.3.8 | WP_055082095.1 or WP_055082358.1 or WP_055084296.1 or WP_055084492.1 | -
Acyl-CoA dehydrogenase (hexadecanoyl-CoA) | FAD + Palmitoyl-CoA (n-C16:0CoA) <=> FADH2 + Trans-Hexadec-2-enoyl-CoA | cytosol | 1.3.99.3 | WP_055086351.1 | -
3-hydroxyacyl-CoA dehydratase (3-hydroxyhexadecanoyl-CoA) | (S)-3-Hydroxyhexadecanoyl-CoA <=> H2O + Trans-Hexadec-2-enoyl-CoA | cytosol | 4.2.1.74 | WP_055082095.1 or WP_055082358.1 or WP_055084296.1 or WP_055084492.1 or WP_055085992.1 | -
Acetyl-CoA C-acetyltransferase | 2 Acetyl-CoA <=> Acetoacetyl-CoA + CoA | cytosol | 2.3.1.9 | WP_055084260.1 or WP_055084528.1 or WP_055085332.1 | -
3-hydroxyacyl-CoA dehydrogenase (acetoacetyl-CoA) | Acetoacetyl-CoA + H+ + NADH <=> (S)-3-Hydroxybutanoyl-CoA + NAD+ | cytosol | 1.1.1.35 | WP_055084250.1 or WP_055084492.1 or WP_083482263.1 | -
3-hydroxyacyl-CoA dehydrogenase (acetoacetyl-CoA) | (S)-3-Hydroxybutanoyl-CoA + NAD+ => Acetoacetyl-CoA + H+ + NADH | cytosol | 1.1.1.35 | WP_055084194.1 or WP_055084492.1 | -
3-ketoacyl-CoA thiolase | Acetoacetyl-CoA + CoA => 2 Acetyl-CoA | cytosol | 2.3.1.9 | WP_055084528.1 | -
Acetyl-CoA C-acyltransferase (butanoyl-CoA) (r) | Acetyl-CoA + Butanoyl-CoA <=> 3-Oxohexanoyl-CoA + CoA | cytosol | 2.3.1.9 | WP_055084528.1 | -
3-hydroxyacyl-CoA dehydrogenase (3-oxohexanoyl-CoA) | 3-Oxohexanoyl-CoA + H+ + NADH <=> (S)-3-Hydroxyhexanoyl-CoA + NAD+ | cytosol | 1.1.1.35 | WP_055084250.1 or WP_055084492.1 or WP_083482263.1 | -
3-hydroxyacyl-CoA dehydrogenase (3-oxohexanoyl-CoA) | (S)-3-Hydroxyhexanoyl-CoA + NAD+ => 3-Oxohexanoyl-CoA + H+ + NADH | cytosol | 1.1.1.35 | WP_055084194.1 or WP_055084492.1 | -
Acetyl-CoA C-acyltransferase (hexanoyl-CoA) (r) | Acetyl-CoA + Hexanoyl-CoA (n-C6:0CoA) <=> 3-Oxooctanoyl-CoA + CoA | cytosol | 2.3.1.9 | WP_055084528.1 | -
3-hydroxyacyl-CoA dehydrogenase (3-oxooctanoyl-CoA) | 3-Oxooctanoyl-CoA + H+ + NADH <=> (S)-3-Hydroxyoctanoyl-CoA + NAD+ | cytosol | 1.1.1.35 | WP_055084250.1 or WP_055084492.1 or WP_083482263.1 | -
3-hydroxyacyl-CoA dehydrogenase (3-oxooctanoyl-CoA) | (S)-3-Hydroxyoctanoyl-CoA + NAD+ => 3-Oxooctanoyl-CoA + H+ + NADH | cytosol | 1.1.1.35 | WP_055084194.1 or WP_055084492.1 | -
Acetyl-CoA C-acyltransferase (octanoyl-CoA) (r) | Acetyl-CoA + Octanoyl-CoA (n-C8:0CoA) <=> 3-Oxodecanoyl-CoA + CoA | cytosol | 2.3.1.9 | WP_055084528.1 | -
3-hydroxyacyl-CoA dehydrogenase (3-oxodecanoyl-CoA) | 3-Oxodecanoyl-CoA + H+ + NADH <=> (S)-3-Hydroxydecanoyl-CoA + NAD+ | cytosol | 1.1.1.35 | WP_055084250.1 or WP_055084492.1 or WP_083482263.1 | -
3-hydroxyacyl-CoA dehydratase (3-hydroxydecanoyl-CoA) | (S)-3-Hydroxydecanoyl-CoA <=> Trans-Dec-2-enoyl-CoA + H2O | cytosol | 4.2.1.74 | WP_055082095.1 or WP_055082358.1 or WP_055084296.1 or WP_055084492.1 or WP_055085992.1 | -
Acyl-CoA dehydrogenase (decanoyl-CoA) | Decanoyl-CoA (n-C10:0CoA) + FAD <=> Trans-Dec-2-enoyl-CoA + FADH2 | cytosol | 1.3.99.3 | WP_055086351.1 | -
3-hydroxyacyl-CoA dehydrogenase (3-oxodecanoyl-CoA) | (S)-3-Hydroxydecanoyl-CoA + NAD+ => 3-Oxodecanoyl-CoA + H+ + NADH | cytosol | 1.1.1.35 | WP_055084194.1 or WP_055084492.1 | -
Acetyl-CoA C-acyltransferase (dodecanoyl-CoA) (r) | Acetyl-CoA + Dodecanoyl-CoA (n-C12:0CoA) <=> 3-Oxotetradecanoyl-CoA + CoA | cytosol | 2.3.1.9 | WP_055084528.1 | -
3-hydroxyacyl-CoA dehydrogenase (3-oxotetradecanoyl-CoA) | 3-Oxotetradecanoyl-CoA + H+ + NADH <=> (S)-3-Hydroxytetradecanoyl-CoA + NAD+ | cytosol | 1.1.1.35 | WP_055084250.1 or WP_055084492.1 or WP_083482263.1 | -
3-hydroxyacyl-CoA dehydrogenase (3-oxotetradecanoyl-CoA) | (S)-3-Hydroxytetradecanoyl-CoA + NAD+ => 3-Oxotetradecanoyl-CoA + H+ + NADH | cytosol | 1.1.1.35 | WP_055084194.1 or WP_055084492.1 | -
Acetyl-CoA C-acyltransferase (tetradecanoyl-CoA) (r) | Acetyl-CoA + Tetradecanoyl-CoA (n-C14:0CoA) <=> 3-Oxohexadecanoyl-CoA + CoA | cytosol | 2.3.1.9 | WP_055084528.1 | -
3-hydroxyacyl-CoA dehydrogenase (3-oxohexadecanoyl-CoA) | 3-Oxohexadecanoyl-CoA + H+ + NADH <=> (S)-3-Hydroxyhexadecanoyl-CoA + NAD+ | cytosol | 1.1.1.35 | WP_055084250.1 or WP_055084492.1 or WP_083482263.1 | -
3-hydroxyacyl-CoA dehydrogenase (3-oxohexadecanoyl-CoA) | (S)-3-Hydroxyhexadecanoyl-CoA + NAD+ => 3-Oxohexadecanoyl-CoA + H+ + NADH | cytosol | 1.1.1.35 | WP_055084194.1 or WP_055084492.1 | -
Acetyl-CoA acyltransferase (hexadecanoyl-CoA), (r) | 3-Oxooctadecanoyl-CoA + CoA <=> Acetyl-CoA + Palmitoyl-CoA (n-C16:0CoA) | cytosol | - | WP_055084528.1 | -
Acetyl-CoA carboxylase | Acetyl-CoA + ATP + Bicarbonate => ADP + H+ + Malonyl-CoA + Phosphate | cytosol | 6.4.1.2 | - | -
Malonyl-CoA-ACP transacylase | Acyl carrier protein + Malonyl-CoA <=> CoA + Malonyl-[acyl-carrier protein] | cytosol | 2.3.1.86 | WP_055082435.1 or (WP_055085583.1 and WP_083482573.1) | -
Beta-ketoacyl-ACP synthase | Acetyl-ACP + H+ + Malonyl-[acyl-carrier protein] => Acyl carrier protein + Acetoacetyl-ACP + CO2 | cytosol | 2.3.1.86 | WP_055082138.1 | -
Acetyl-CoA ACP transacylase | Acyl carrier protein + Acetyl-CoA <=> Acetyl-ACP + CoA | cytosol | 2.3.1.86 | WP_055085583.1 and WP_083482573.1 | -
3-hydroxy-myristoyl-ACP synthesis | Dodecanoyl-ACP (n-C12:0ACP) + 2 H+ + Malonyl-[acyl-carrier protein] + NADPH => (R)-3-Hydroxytetradecanoyl-[acyl-carrier protein] + Acyl carrier protein + CO2 + NADP+ | cytosol | - | WP_055082138.1 and WP_055084526.1 | -
Malonyl-ACP decarboxylase | H+ + Malonyl-[acyl-carrier protein] => Acetyl-ACP + CO2 | cytosol | 4.1.1.87 | WP_055082138.1 | -
Acetyl-CoA C-acyltransferase (decanoyl-CoA) (r) | 3-Oxododecanoyl-CoA + CoA => Acetyl-CoA + Decanoyl-CoA (n-C10:0CoA) | cytosol | 2.3.1.9 | WP_055084528.1 | -
3-hydroxyacyl-CoA dehydrogenase (3-oxododecanoyl-CoA) | 3-Oxododecanoyl-CoA + H+ + NADH <=> (S)-3-Hydroxydodecanoyl-CoA + NAD+ | cytosol | 1.1.1.35 | WP_055084250.1 or WP_055084492.1 or WP_083482263.1 | -
3-hydroxyacyl-CoA dehydrogenase (3-oxododecanoyl-CoA) | (S)-3-Hydroxydodecanoyl-CoA + NAD+ => 3-Oxododecanoyl-CoA + H+ + NADH | cytosol | 1.1.1.35 | WP_055084194.1 or WP_055084492.1 | -
3-hydroxyacyl-CoA dehydrogenase (3-oxooctadecanoyl-CoA), peroxisomal | 3-Oxooctadecanoyl-CoA + H+ + NADH <=> (S)-3-Hydroxyoctadecanoyl-CoA + NAD+ | cytosol | 1.1.1.35 | WP_055084250.1 or WP_055084492.1 or WP_083482263.1 | -
3-hydroxyacyl-CoA dehydrogenase (3-oxooctadecanoyl-CoA) | (S)-3-Hydroxyoctadecanoyl-CoA + NAD+ => 3-Oxooctadecanoyl-CoA + H+ + NADH | cytosol | 1.1.1.35 | WP_055084492.1 | -

Genes: WP_055084260.1, WP_055084528.1, WP_055085332.1, WP_055086351.1, WP_055085583.1, WP_083482573.1, WP_055082095.1, WP_055082358.1, WP_055084296.1, WP_055084492.1, WP_055085992.1, WP_055084250.1, WP_083482263.1, WP_055084194.1, WP_055082138.1, WP_055084526.1, WP_055082435.1